Organism: Kalanchoe laxiflora
Source: KlaxifloraCyc enzyme list, placed on PMN pathways by enzyme name (computationally predicted pathway/genome database)

Reactions in order:
1. IMP + H2O + NAD+ <=> XMP + NADH + H+ (EC 1.1.1.205)
   enzyme: inosine 5'-monophosphate dehydrogenase, encoded by Kalax.0034s0103, Kalax.0037s0026
2. XMP + H2O + L-glutamine + ATP => 2 H+ + L-glutamate + GMP + diphosphate + AMP (EC 6.3.5.2)
   enzyme: xanthosine-5'-phosphate:L-glutamine amido-ligase (AMP-forming), encoded by Kalax.0057s0149, Kalax.0006s0008
3. ATP + GMP <=> ADP + GDP (EC 2.7.4.8)
   enzyme: guanylate kinase, encoded by Kalax.0100s0051, Kalax.0228s0035, Kalax.0169s0004, Kalax.0131s0007, Kalax.0123s0042, Kalax.0030s0032
4. ATP + GDP => ADP + GTP (EC 2.7.4.6)
   no enzyme is linked to this step in the database
5. GDP + a reduced thioredoxin => dGDP + an oxidized thioredoxin + H2O (EC 1.17.4.1)
   enzyme: ribonucleoside-diphosphate reductase, encoded by Kalax.0032s0140, Kalax.1255s0002, Kalax.0064s0112, Kalax.0016s0092, Kalax.0007s0134, Kalax.0210s0035
6. ATP + dGDP => ADP + dGTP (EC 2.7.4.6)
   no enzyme is linked to this step in the database

Genes (16): Kalax.0034s0103, Kalax.0037s0026, Kalax.0057s0149, Kalax.0006s0008, Kalax.0100s0051, Kalax.0228s0035, Kalax.0169s0004, Kalax.0131s0007, Kalax.0123s0042, Kalax.0030s0032, Kalax.0032s0140, Kalax.1255s0002, Kalax.0064s0112, Kalax.0016s0092, Kalax.0007s0134, Kalax.0210s0035

Pathway name: superpathway of guanosine nucleotides de novo biosynthesis I

Identifier: PWY-7228
Pathway class: Purine Nucleotide De Novo Biosynthesis
Sub-pathways: guanosine deoxyribonucleotides de novo biosynthesis I; guanosine ribonucleotides de novo biosynthesis
Linked pathways: IMP -> Inosine-5'-phosphate Biosynthesis
Evidence in the reference record: computational
